D-alanine biosynthesis in Flagellimonas nanhaiensis

Class: Amino-acid biosynthesis. Proteins placed by automatic annotation (unreviewed entries).

Sub-pathway: D-alanine from L-alanine
Step 1 of 1: alanine racemase (EC 5.1.1.1). Genes: alr (DX873_10225, A0A371JQF6)
  L-alanine = D-alanine [RHEA:20249]
